UDP-N-acetyl-alpha-D-glucosamine biosynthesis in Streptomyces hainanensis

Class: Nucleotide-sugar biosynthesis. Proteins placed by automatic annotation (unreviewed entries).

Sub-pathway: UDP-N-acetyl-alpha-D-glucosamine from N-acetyl-alpha-D-glucosamine 1-phosphate
Step 1 of 1: UDP-N-acetylglucosamine diphosphorylase (EC 2.7.7.23); glucosamine-1-phosphate N-acetyltransferase (EC 2.3.1.157). Genes: glmU (E1283_15850, A0A4R4TGR7)
  N-acetyl-alpha-D-glucosamine 1-phosphate + UTP + H(+) = UDP-N-acetyl-alpha-D-glucosamine + diphosphate [RHEA:13509]
  alpha-D-glucosamine 1-phosphate + acetyl-CoA = N-acetyl-alpha-D-glucosamine 1-phosphate + CoA + H(+) [RHEA:13725]
